Pathway: Selenocompound metabolism - Yoonia vestfoldensis
KEGG pathway lvs00450
Organism: Yoonia vestfoldensis (Prokaryotes > Bacteria > Alphaproteobacteria > Yoonia)
Genes are placed on KEGG's reference pathway by orthology. The organism may not use every step.
Class: Metabolism > Metabolism of other amino acids

## Reactions
L-Selenocysteine => L-Alanine + Hydrogen selenide. L-Selenocysteine + Reduced acceptor <=> Hydrogen selenide + L-Alanine + Acceptor (R03599, EC 4.4.1.16). Catalysed by cysteine desulfurase / selenocysteine lyase: sufS (LOKVESSMR4R_01600).
Hydrogen selenide => Selenophosphoric acid. ATP + Hydrogen selenide + H2O <=> AMP + Selenophosphoric acid + Orthophosphate (R03595, EC 2.7.9.3). Catalysed by selenide, water dikinase: selD (LOKVESSMR4R_02342).
Selenate => Adenylyl selenate. ATP + Selenate <=> Diphosphate + Adenylyl selenate (R04929, EC 2.7.7.4). Catalysed by sulfate adenylyltransferase: sat_cysC (LOKVESSMR4R_00634).
L-Selenocysteine => L-Selenocystathionine. O-Phosphorylhomoserine + L-Selenocysteine <=> L-Selenocystathionine + Orthophosphate (R04944, EC 2.5.1.48). Catalysed by cystathionine gamma-synthase: metB (LOKVESSMR4R_00264).
L-Selenocystathionine => Selenohomocysteine. L-Selenocystathionine + H2O <=> Selenohomocysteine + Ammonia + Pyruvate (R04941, EC 4.4.1.13). Catalysed by cysteine-S-conjugate beta-lyase: patB (LOKVESSMR4R_00340).
Selenohomocysteine => L-Selenomethionine. Selenohomocysteine + 5-Methyltetrahydropteroyltri-L-glutamate <=> L-Selenomethionine + Tetrahydropteroyltri-L-glutamate (R09365, EC 2.1.1.13). Catalysed by 5-methyltetrahydrofolate--homocysteine methyltransferase: acsE (LOKVESSMR4R_01304), yitJ (LOKVESSMR4R_01327), metH (LOKVESSMR4R_02621).
L-Selenomethionine => Selenomethionyl-tRNA(Met). ATP + L-Selenomethionine + tRNA(Met) <=> AMP + Diphosphate + Selenomethionyl-tRNA(Met) (R04773, EC 6.1.1.10). Catalysed by methionyl-tRNA synthetase: metG (LOKVESSMR4R_02194).
L-Selenocysteine => L-Selenocystathionine. O-Succinyl-L-homoserine + L-Selenocysteine <=> L-Selenocystathionine + Succinate (R04946, EC 2.5.1.48). Catalysed by cystathionine gamma-synthase: metB.
Selenite => Hydrogen selenide. Hydrogen selenide + 3 NADP+ + 3 H2O <=> Selenite + 3 NADPH + 5 H+ (R03596, EC 1.8.1.9). Catalysed by thioredoxin reductase (NADPH): trxB (LOKVESSMR4R_00633).
Methylselenic acid => Methaneselenol. 2 NADPH + 2 H+ + Methylselenic acid <=> 2 NADP+ + 2 H2O + Methaneselenol (R09372, EC 1.8.1.9). Catalysed by thioredoxin reductase (NADPH): trxB.
